Pathway: Acarbose and validamycin biosynthesis - Aliarcobacter faecis
KEGG pathway afc00525
Organism: Aliarcobacter faecis (Prokaryotes > Bacteria > Campylobacterota > Aliarcobacter)
Derived from the reference map by orthology, which does not show that the pathway is active here.
Class: Metabolism > Biosynthesis of other secondary metabolites

## Reactions
* D-Glucose 1-phosphate => dTDP-glucose. dTTP + D-Glucose 1-phosphate <=> Diphosphate + dTDP-glucose (R02328, EC 2.7.7.24). Catalysed by glucose-1-phosphate thymidylyltransferase: AFAEC_0461, AFAEC_1316.
* dTDP-glucose => dTDP-4-oxo-6-deoxy-D-glucose. dTDP-glucose <=> dTDP-4-oxo-6-deoxy-D-glucose + H2O (R06513, EC 4.2.1.46). Catalysed by dTDP-glucose 4,6-dehydratase: AFAEC_0464, AFAEC_1315.
